A KEGG organism pathway
Organism: Calditerrivibrio nitroreducens (Prokaryotes > Bacteria > Deferribacterota > Calditerrivibrio)
Genes are placed on KEGG's reference pathway by orthology. The organism may not use every step.

Genes
  Calni_1976: putative colanic acid biosynthesis acetyltransferase WcaF [K03818; EC 2.3.1.-]
  Calni_0617: serine O-acetyltransferase [K00640; EC 2.3.1.30]

Name of this pathway: Exopolysaccharide biosynthesis - Calditerrivibrio nitroreducens
KEGG pathway cni00543
Class: Metabolism > Glycan biosynthesis and metabolism
